DUMP biosynthesis in Seinonella peptonophila

Class: Pyrimidine metabolism. Proteins placed by automatic annotation (unreviewed entries).

Sub-pathway: dUMP from dCTP (dUTP route)
Step 1 of 2: dCTP deaminase (EC 3.5.4.13). Genes: dcd (SAMN05444392_102338, A0A1M4VFG6)
  dCTP + H2O + H(+) = dUTP + NH4(+) [RHEA:22680]
Step 2 of 2: dUTP diphosphatase (EC 3.6.1.23). Genes: dut (SAMN05444392_102312, A0A1M4VDY2), dut (SAMN05444392_11542, A0A1M5AQD1)
  dUTP + H2O = dUMP + diphosphate + H(+) [RHEA:10248]
